Guanine degradation in Devosia soli

Class: Purine metabolism. Proteins placed by automatic annotation (unreviewed entries).

Sub-pathway: xanthine from guanine
Step 1 of 1: guanine deaminase (EC 3.5.4.3). Genes: VW35_11235 (A0A0F5L9E0), VW35_07190 (A0A0F5LCW7)
  guanine + H2O + H(+) = xanthine + NH4(+) [RHEA:14665]
